Pag.A01G001617.2.v3.1
Organism: Populus alba x Populus glandulosa

Ligands in cell-cell communication lists:
1. Pag.A19G001233.1.v3.1: listed by PlantPhoneDB; from orthologs
2. Pag.B19G001370.1.v3.1: listed by PlantPhoneDB; from orthologs